Organism: Lactuca sativa
Source: MapMan bin assignment (PLAZA 5.0)

Genes assigned to this bin (10):
Lsat_1_v5_gn_1_93080 Lsat_1_v5_gn_1_93160 Lsat_1_v5_gn_1_95780 Lsat_1_v5_gn_1_96120 Lsat_1_v5_gn_1_96220 Lsat_1_v5_gn_1_96420 Lsat_1_v5_gn_1_96881 Lsat_1_v5_gn_3_11820 Lsat_1_v5_gn_4_28981 Lsat_1_v5_gn_7_30541

MapMan bin: Lipid metabolism > fatty acid biosynthesis > plastidial fatty acid synthase (ptFAS) system > ketoacyl-ACP synthase (ptKAS) activities > ketoacyl-ACP synthase I
Identifier: 5.1.4.2.1
Parent bin: Lipid metabolism > fatty acid biosynthesis > plastidial fatty acid synthase (ptFAS) system > ketoacyl-ACP synthase (ptKAS) activities
